Histidine biosynthesis in Rubripirellula lacrimiformis K22.7

Genome GCF_007741535.1 (Planctomycetota); 10 of 11 orthologous groups present.

- PrsA, Phosphoribosylpyrophosphate synthetase (COG0462; EC 2.7.6.1): K227x_RS21115 (WP_145172666.1, 316 aa)
  D-ribose 5-phosphate + ATP = 5-phospho-alpha-D-ribose 1-diphosphate + AMP + H(+)
- HisG, ATP phosphoribosyltransferase (COG0040; EC 2.4.2.17): K227x_RS29230 (WP_145176498.1, 286 aa)
  1-(5-phospho-beta-D-ribosyl)-ATP + diphosphate = 5-phospho-alpha-D-ribose 1-diphosphate + ATP
- HisI2, Phosphoribosyl-ATP pyrophosphohydrolase (COG0140; EC 3.6.1.31): K227x_RS29235 (WP_145176501.1, 117 aa)
  1-(5-phospho-beta-D-ribosyl)-ATP + H2O = 1-(5-phospho-beta-D-ribosyl)-5'-AMP + diphosphate + H(+)
- HisI1, Phosphoribosyl-AMP cyclohydrolase (COG0139; EC 3.5.4.19): K227x_RS27860 (WP_145175796.1, 133 aa)
  1-(5-phospho-beta-D-ribosyl)-5'-AMP + H2O = 1-(5-phospho-beta-D-ribosyl)-5-[(5-phospho-beta-D-ribosylamino)methylideneamino]imidazole-4-carboxamide
- HisA, Phosphoribosylformimino-5-aminoimidazole carboxamide ribonucleotide (ProFAR) isomerase (COG0106; EC 5.3.1.16): K227x_RS22400 (WP_145173096.1, 270 aa)
  1-(5-phospho-beta-D-ribosyl)-5-[(5-phospho-beta-D-ribosylamino)methylideneamino]imidazole-4-carboxamide = 5-[(5-phospho-1-deoxy-D-ribulos-1-ylimino)methylamino]-1-(5-phospho-beta-D-ribosyl)imidazole-4-carboxamide
- HisF, Imidazole glycerol-phosphate, synthase subunit (COG0107; EC 4.3.2.10): K227x_RS29460 (WP_145176620.1, 255 aa)
  5-[(5-phospho-1-deoxy-D-ribulos-1-ylimino)methylamino]-1-(5-phospho-beta-D-ribosyl)imidazole-4-carboxamide + L-glutamine = D-erythro-1-(imidazol-4-yl)glycerol 3-phosphate + 5-amino-1-(5-phospho-beta-D-ribosyl)imidazole-4-carboxamide + L-glutamate + H(+)
- HisH, Imidazole glycerol-phosphate synthase, glutamine amidotransferase subunit (COG0118; EC 4.3.2.10): K227x_RS29240 (WP_145176504.1, 227 aa)
  5-[(5-phospho-1-deoxy-D-ribulos-1-ylimino)methylamino]-1-(5-phospho-beta-D-ribosyl)imidazole-4-carboxamide + L-glutamine = D-erythro-1-(imidazol-4-yl)glycerol 3-phosphate + 5-amino-1-(5-phospho-beta-D-ribosyl)imidazole-4-carboxamide + L-glutamate + H(+)
- HisB2, Imidazole glycerol-phosphate dehydratase (COG0131; EC 4.2.1.19): K227x_RS04450 (WP_145168270.1, 195 aa)
  D-erythro-1-(imidazol-4-yl)glycerol 3-phosphate = 3-(imidazol-4-yl)-2-oxopropyl phosphate + H2O
- HIS2, Histidinol phosphatase, PHP family (COG1387; EC 3.1.3.15): K227x_RS14405 (WP_218934009.1, 285 aa), K227x_RS21770 (WP_246146027.1, 570 aa)
  L-histidinol phosphate + H2O = L-histidinol + phosphate
- HisD, Histidinol dehydrogenase (COG0141; EC 1.1.1.23): K227x_RS04440 (WP_145168268.1, 448 aa)
  L-histidinol + 2 NAD(+) + H2O = L-histidine + 2 NADH + 3 H(+)
Not found in this genome: HisB1/GmhB (COG0241)
